Protein lipoylation via endogenous pathway in Pantoea cypripedii

Class: Protein modification. Proteins placed by automatic annotation (unreviewed entries).

Sub-pathway: protein N(6)-(lipoyl)lysine from octanoyl-[acyl-carrier-protein]
Step 1 of 2: lipoyl(octanoyl) transferase (EC 2.3.1.181). Genes: lipB (HA50_05295, A0A1X1ES05)
  octanoyl-[ACP] + L-lysyl-[protein] = N(6)-octanoyl-L-lysyl-[protein] + holo-[ACP] + H(+) [RHEA:17665]
Step 2 of 2: lipoyl synthase (EC 2.8.1.8). Genes: lipA (HA50_05290, A0A1X1ES27)
  [[Fe-S] cluster scaffold protein carrying a second [4Fe-4S](2+) cluster] + N(6)-octanoyl-L-lysyl-[protein] + 2 oxidized [2Fe-2S]-[ferredoxin] + 2 S-adenosyl-L-methionine + 4 H(+) = [[Fe-S] cluster scaffold protein] + N(6)-[(R)-dihydrolipoyl]-L-lysyl-[protein] + 4 Fe(3+) + 2 hydrogen sulfide + 2 5'-deoxyadenosine + 2 L-methionine + 2 reduced [2Fe-2S]-[ferredoxin] [RHEA:16585]
